Organism: Brassica oleracea
Source: MapMan bin assignment (PLAZA 5.0)

Genes assigned to this bin (4):
BolC1t05765H, BolC4t25243H, BolC6t37556H, BolC9t58708H

MapMan bin: Solute transport > channels > MIP family > small basic intrinsic protein (SIP)
Identifier: 24.3.1.4
Parent bin: Solute transport > channels > MIP family
